Pyruvate oxidation in Paracidovorax avenae ATCC 19860

Genome GCF_000176855.2 (Betaproteobacteria); 3 of 10 orthologous groups present.

- AceF, Pyruvate/2-oxoglutarate dehydrogenase complex, dihydrolipoamide acyltransferase (E2) component (COG0508; EC 2.3.1.12): ACAV_RS09905 (WP_013594432.1, 425 aa), ACAV_RS13630 (WP_013595158.1, 618 aa), ACAV_RS13635 (WP_013595159.1, 565 aa)
  N(6)-[(R)-dihydrolipoyl]-L-lysyl-[protein] + acetyl-CoA = N(6)-[(R)-S(8)-acetyldihydrolipoyl]-L-lysyl-[protein] + CoA
- PorG, Pyruvate:ferredoxin oxidoreductase or related 2-oxoacid:ferredoxin oxidoreductase, gamma subunit (COG1014; EC 1.2.7.1): ACAV_RS16580 (WP_013595732.1, 505 aa), ACAV_RS22755 (WP_013596924.1, 1191 aa)
  2 oxidized [2Fe-2S]-[ferredoxin] + pyruvate + CoA = 2 reduced [2Fe-2S]-[ferredoxin] + acetyl-CoA + CO2 + H(+)
- AceE, Pyruvate dehydrogenase complex, dehydrogenase (E1) component (COG2609; EC 1.2.4.1): ACAV_RS13640 (WP_013595160.1, 907 aa), ACAV_RS13990 (WP_244875560.1, 886 aa)
  N(6)-[(R)-lipoyl]-L-lysyl-[protein] + pyruvate + H(+) = N(6)-[(R)-S(8)-acetyldihydrolipoyl]-L-lysyl-[protein] + CO2
Not found in this genome: AcoB (COG0022), PorA (COG0674), PorB (COG1013), AcoA (COG1071), PorD (COG1144), PflD (COG1882), PDC1 (COG3961)
